Pathway: Glyoxylate and dicarboxylate metabolism - Thermohahella caldifontis
KEGG pathway tcd00630
Organism: Thermohahella caldifontis (Prokaryotes > Bacteria > other Gammaproteobacteria > Thermohahella)
Genes are placed on KEGG's reference pathway by orthology. The organism may not use every step.
Only part of this genome's gene assignments is listed here.
Class: Metabolism > Carbohydrate metabolism

Glyoxylate cycle (module M00012, complete in this genome):
1. Acetyl-CoA + Oxaloacetate <=> Citrate. Citrate + CoA <=> Acetyl-CoA + H2O + Oxaloacetate (R00351, EC 2.3.3.1, 2.3.3.5). Catalysed by citrate synthase: gltA (AAIA72_01525); 2-methylcitrate synthase: prpC (AAIA72_04660).
2. Citrate <=> cis-Aconitate. Citrate <=> cis-Aconitate + H2O (R01325, EC 4.2.1.3). Catalysed by aconitate hydratase 2 / 2-methylisocitrate dehydratase: acnB (AAIA72_05410).
3. cis-Aconitate <=> Isocitrate. Isocitrate <=> cis-Aconitate + H2O (R01900, EC 4.2.1.3). Catalysed by aconitate hydratase 2 / 2-methylisocitrate dehydratase: acnB.
4. Isocitrate => Glyoxylate. Reaction R00479.
5. Acetyl-CoA + Glyoxylate => (S)-Malate. Reaction R00472 or R00473 then R10612.
6. (S)-Malate <=> Oxaloacetate. (S)-Malate + NAD+ <=> Oxaloacetate + NADH + H+ (R00342, EC 1.1.1.37). Catalysed by malate dehydrogenase: AAIA72_13305.

Further reactions:
Acetoacetyl-CoA => (R)-3-Hydroxybutanoyl-CoA. (R)-3-Hydroxybutanoyl-CoA + NADP+ <=> Acetoacetyl-CoA + NADPH + H+ (R01977, EC 1.1.1.36). Catalysed by acetoacetyl-CoA reductase: phbB (AAIA72_00755).
Glycine => L-Serine. 5,10-Methylenetetrahydrofolate + Glycine + H2O <=> Tetrahydrofolate + L-Serine (R00945, EC 2.1.2.1). Catalysed by glycine hydroxymethyltransferase: glyA (AAIA72_08090).
D-Glycerate => 3-Phospho-D-glycerate. ATP + D-Glycerate <=> ADP + 3-Phospho-D-glycerate (R01514, EC 2.7.1.31). Catalysed by D-glycerate 3-kinase: AAIA72_06490.
Glycine => Ammonia. Glycine + Tetrahydrofolate + NAD+ <=> 5,10-Methylenetetrahydrofolate + Ammonia + CO2 + NADH + H+ (R01221, EC 1.4.1.27). Catalysed by glycine cleavage system P protein (glycine dehydrogenase) subunit 1: gcvPA (AAIA72_15040); dihydrolipoyl dehydrogenase: lpdA (AAIA72_01560); glycine cleavage system T protein (aminomethyltransferase): gcvT (AAIA72_15030); glycine cleavage system H protein: gcvH (AAIA72_15035).
L-Glutamate => L-Glutamine. ATP + L-Glutamate + Ammonia <=> ADP + Orthophosphate + L-Glutamine (R00253, EC 6.3.1.2). Catalysed by glutamine synthetase: glnA (AAIA72_15300).
Hydroxypyruvate <=> 2-Hydroxy-3-oxopropanoate (R01394, EC 5.3.1.22). Catalysed by hydroxypyruvate isomerase: otnI (AAIA72_03740).
Acetate => Acetyl-CoA. ATP + Acetate + CoA <=> AMP + Diphosphate + Acetyl-CoA (R00235, EC 6.2.1.1). Catalysed by acetyl-CoA synthetase: acs (AAIA72_00560), acs (AAIA72_04060).
N-Formylderivatives => Formate. 10-Formyltetrahydrofolate + H2O <=> Formate + Tetrahydrofolate (R00944, EC 3.5.1.10). Catalysed by formyltetrahydrofolate deformylase: purU (AAIA72_00810).

Modules complete in this genome:
Glyoxylate cycle (M00012)
